Organism: Saccharum spontaneum
Source: MapMan bin assignment (PLAZA 5.0)

Genes assigned to this bin (2):
- Sspon.03G0030810-1B
- Sspon.03G0030820-2D

MapMan bin: Multi-process regulation > circadian clock system > morning element regulation > repression factor (TZP)
Identifier: 27.1.5.4
Parent bin: Multi-process regulation > circadian clock system > morning element regulation
